# intermembrane space assembly pathway of mitochondrial protein import

Organism: Canis lupus familiaris
Source: Rat Genome Database Pathway Ontology annotations
Evidence codes: ISO sequence orthology

The mitochondrial intermembrane space assembly pathway (MIA) delivers the resident proteins of this mitochondrial localization.

Genes annotated directly (3):
- CHCHD4 (coiled-coil-helix-coiled-coil-helix domain containing 4): ISO PMID:26214018
- GFER (growth factor, augmenter of liver regeneration): ISO PMID:26214018
- TOMM40 (translocase of outer mitochondrial membrane 40): ISO PMID:25633533

Identifier: PW:0002139
Parent terms: is a mitochondrial protein import pathway
